Ubiquinone biosynthesis in Tardiphaga robiniae 581

Genome GCF_014189415.1 (Alphaproteobacteria); 4 of 9 orthologous groups present.

- UbiA, 4-hydroxybenzoate polyprenyltransferase (COG0382; EC 2.5.1.39): HB776_RS29615 (WP_184513715.1, 310 aa)
  an all-trans-polyprenyl diphosphate + 4-hydroxybenzoate = a 4-hydroxy-3-(all-trans-polyprenyl)benzoate + diphosphate
- UbiH, 2-polyprenyl-6-methoxyphenol hydroxylase (COG0654; EC 1.14.13.240): HB776_RS01665 (WP_184514554.1, 783 aa), HB776_RS01670 (WP_184514556.1, 416 aa), HB776_RS06370 (WP_184516150.1, 417 aa), HB776_RS07330 (WP_184516411.1, 400 aa), HB776_RS08705 (WP_184516898.1, 410 aa), HB776_RS11930 (WP_184517897.1, 378 aa), HB776_RS12845 (WP_184518179.1, 388 aa), HB776_RS13805 (WP_184518560.1, 386 aa), HB776_RS16030 (WP_184511532.1, 390 aa), HB776_RS17895 (WP_184511780.1, 638 aa), HB776_RS19295 (WP_244628308.1, 522 aa), HB776_RS23915 (WP_184512493.1, 406 aa), HB776_RS25995 (WP_184512908.1, 537 aa), HB776_RS26980 (WP_184513134.1, 407 aa), HB776_RS27975 (WP_184513340.1, 572 aa), HB776_RS28450 (WP_184513461.1, 429 aa), HB776_RS30670 (WP_175365664.1, 400 aa)
  a 2-(all-trans-polyprenyl)phenol + NADPH + O2 + H(+) = a 3-(all-trans-polyprenyl)benzene-1,2-diol + NADP(+) + H2O
- AarF, Probable protein kinase of UbiI (COG0661): HB776_RS24740 (WP_184512605.1, 522 aa)
- UbiG, 2-polyprenyl-6-hydroxyphenol methylase (COG2227; EC 2.1.1.222): HB776_RS03095 (WP_184514970.1, 401 aa), HB776_RS03115 (WP_184514978.1, 422 aa), HB776_RS05055 (WP_184515715.1, 248 aa), HB776_RS16785 (WP_184511629.1, 191 aa), HB776_RS21260 (WP_120287358.1, 252 aa)
  a 3-(all-trans-polyprenyl)benzene-1,2-diol + S-adenosyl-L-methionine = a 2-methoxy-6-(all-trans-polyprenyl)phenol + S-adenosyl-L-homocysteine + H(+)
Not found in this genome: UbiC (COG3161), UbiD (COG0043), UbiX (COG0163), COQ7 (COG2941), COQ4 (COG5031)
